MapMan bin: Protein translocation > peroxisome > importomer translocation system > cargo-receptor system > component Pex5
Species: Cenchrus purpureus
Database: MapMan bin assignment (PLAZA 5.0)
Identifier: 23.4.1.1.1
Parent bin: Protein translocation > peroxisome > importomer translocation system > cargo-receptor system

Genes assigned to this bin (2):
- GWHGAORA011871
- GWHGAORA036806
